Chlorocyclohexane and chlorobenzene degradation - Gracilibacillus salinarum
KEGG pathway gsm00361
Organism: Gracilibacillus salinarum (Prokaryotes > Bacteria > Bacilli > Gracilibacillus)
The steps and any description are KEGG's general ones. This genome's genes are matched to them by orthology.
Class: Metabolism > Xenobiotics biodegradation and metabolism

Reactions:
  Chloroacetic acid => Glycolate. Chloroacetic acid + H2O <=> Glycolate + Hydrochloric acid (R05287, EC 3.8.1.2). Catalysed by 2-haloacid dehalogenase: MUN87_07010.
  4-Chlorocatechol => 5-Chloro-2-hydroxymuconic semialdehyde. 4-Chlorocatechol + Oxygen <=> 5-Chloro-2-hydroxymuconic semialdehyde (R05406, EC 1.13.11.2). Catalysed by catechol 2,3-dioxygenase: MUN87_17270.
